AGORA2 Lachnospiraceae nov ERR2230050: Pyruvate metabolism
Organism: Lachnospiraceae nov ERR2230050
18 reactions and 31 genes.
Reactions are grouped by the subsystem they have in other AGORA2 strains.

1. acetaldehyde dehydrogenase (acetylating) (ACALD), EC 1.2.1.10
   Acetaldehyde + CoA + NAD+ ⇌ Acetyl-CoA + H+ + NADH  (cytoplasm)
   Genes: ERR2230050.contigs.RAST.CDS.1963 or ERR2230050.contigs.RAST.CDS.2035

2. Acetyl-CoA:carbon-dioxide ligase (ADP-forming) (ACCOACL), EC 6.4.1.2
   Acetyl-CoA + Carboxybiotin-carboxyl-carrier protein → Holocarboxylase (biotin covalent bound to Lys residue of apoC) + Malonyl-CoA  (cytoplasm)
   Genes: ERR2230050.contigs.RAST.CDS.3363 and (ERR2230050.contigs.RAST.CDS.5063 or ERR2230050.contigs.RAST.CDS.3363)

3. Pyruvate-flavodoxin oxidoreductase (EC 1.2.7.-) (POR4), EC 1.2.7.1
   Acetyl-CoA + CO2 + Reduced ferredoxin ⇌ CoA + Oxidized ferredoxin + H+ + Pyruvate  (cytoplasm)
   Genes: ERR2230050.contigs.RAST.CDS.3967

4. pyruvate formate lyase (PFL), EC 2.3.1.54
   CoA + Pyruvate → Acetyl-CoA + Formate  (cytoplasm)
   Genes: ERR2230050.contigs.RAST.CDS.2048 or ERR2230050.contigs.RAST.CDS.2085 or ERR2230050.contigs.RAST.CDS.2084 or ERR2230050.contigs.RAST.CDS.2099 or ERR2230050.contigs.RAST.CDS.2100 or ERR2230050.contigs.RAST.CDS.2047 or ERR2230050.contigs.RAST.CDS.2083

5. phosphotransacetylase (PTAr), EC 2.3.1.8
   Acetyl-CoA + phosphate ⇌ Acetyl phosphate + CoA  (cytoplasm)
   Genes: ERR2230050.contigs.RAST.CDS.2060

6. acetate kinase (ACKr), EC 2.7.2.1
   Acetate + ATP ⇌ Acetyl phosphate + ADP  (cytoplasm)
   Genes: ERR2230050.contigs.RAST.CDS.2059

7. acylphosphatase (2) (ACYP_2), EC 3.6.1.7
   Acetyl phosphate + H2O → Acetate + H+ + phosphate  (cytoplasm)
   Genes: ERR2230050.contigs.RAST.CDS.4045

8. alcohol dehydrogenase (glycerol) (ALCD19), EC 1.1.1.1
   D-Glyceraldehyde + H+ + NADH ⇌ Glycerol + NAD+  (cytoplasm)
   Genes: ERR2230050.contigs.RAST.CDS.2035 or ERR2230050.contigs.RAST.CDS.1963 or ERR2230050.contigs.RAST.CDS.4832 or ERR2230050.contigs.RAST.CDS.5080

9. alcohol dehydrogenase (butanol) (ALCD4), EC 1.1.1.-
   butanol + NAD+ ⇌ Butanal + H+ + NADH  (cytoplasm)
   Genes: unknown gene and ERR2230050.contigs.RAST.CDS.3485

10. Dihydroxyacetone phosphotransferase (DHAPT), EC 2.7.1.121
   glycerone + Phosphoenolpyruvate → Dihydroxyacetone phosphate + Pyruvate  (cytoplasm)
   Genes: ERR2230050.contigs.RAST.CDS.861 or ERR2230050.contigs.RAST.CDS.861 or ERR2230050.contigs.RAST.CDS.3272 or ERR2230050.contigs.RAST.CDS.860 or ERR2230050.contigs.RAST.CDS.859 or ERR2230050.contigs.RAST.CDS.3271

11. Methylglyoxal Synthase (MGSA), EC 4.2.3.3
   Dihydroxyacetone phosphate → methylglyoxal + phosphate  (cytoplasm)
   Genes: ERR2230050.contigs.RAST.CDS.4344 or ERR2230050.contigs.RAST.CDS.5789

12. Lactoylglutathione Lyase (LGTHL), EC 4.4.1.5
   Reduced glutathione + methylglyoxal → (R)-S-lactoylglutathionate(1-)  (cytoplasm)
   Genes: ERR2230050.contigs.RAST.CDS.2679

13. Hydroxyacylglutathione Hydrolase (GLYOX), EC 3.1.2.6
   H2O + (R)-S-lactoylglutathionate(1-) → Reduced glutathione + H+ + D-lactate  (cytoplasm)
   Genes: ERR2230050.contigs.RAST.CDS.5971

14. Lactaldehyde Dehydrogenase (LCADi), EC 1.2.1.22
   H2O + (S)-lactaldehyde + NAD+ → 2 H+ + L-lactate + NADH  (cytoplasm)
   Genes: ERR2230050.contigs.RAST.CDS.1114

15. L-Lactate dehydrogenase, irreversible (L_LACD)
   2 Ferricytochrome c + L-lactate → 2 Ferrocytochrome C + 2 H+ + Pyruvate  (cytoplasm)
   Genes: ERR2230050.contigs.RAST.CDS.657

16. L-Lactate dehydrogenase (ubiquinone) (L_LACD2), EC 1.1.2.3
   L-lactate + Ubiquinone-8 → Pyruvate + Ubiquinol-8  (cytoplasm)
   Genes: ERR2230050.contigs.RAST.CDS.657

17. L-Lactate dehydrogenase (menaquinone) (L_LACD3), EC 1.1.2.3
   L-lactate + Menaquinone 8 → Menaquinol 8 + Pyruvate  (cytoplasm)
   Genes: ERR2230050.contigs.RAST.CDS.657

18. Malic Enzyme (NADP) (ME2), EC 1.1.1.40
   L-malate + NADP+ → CO2 + NADPH + Pyruvate  (cytoplasm)
   Genes: ERR2230050.contigs.RAST.CDS.231 or ERR2230050.contigs.RAST.CDS.5414